DTDP-L-rhamnose biosynthesis in Pontibacter korlensis

Class: Carbohydrate biosynthesis. Proteins placed by automatic annotation (unreviewed entries).

Member: dTDP-4-dehydrorhamnose 3,5-epimerase (EC 5.1.3.13). Genes: PKOR_04945 (A0A0E3UWD7), PKOR_13345 (A0A0E3UXU8)
  dTDP-4-dehydro-6-deoxy-alpha-D-glucose = dTDP-4-dehydro-beta-L-rhamnose [RHEA:16969]
Member: dTDP-4-dehydrorhamnose reductase (EC 1.1.1.133). Genes: PKOR_09030 (A0A0E3ZEY0)
  dTDP-beta-L-rhamnose + NADP(+) = dTDP-4-dehydro-beta-L-rhamnose + NADPH + H(+) [RHEA:21796]
